Riboflavin biosynthesis in Lysinibacillus odysseyi 34hs-1 = NBRC 100172

Class: Cofactor biosynthesis. Proteins placed by automatic annotation (unreviewed entries).

Sub-pathway: 2-hydroxy-3-oxobutyl phosphate from D-ribulose 5-phosphate
Step 1 of 1: 3,4-dihydroxy-2-butanone-4-phosphate synthase (EC 4.1.99.12); GTP cyclohydrolase II (EC 3.5.4.25). Genes: ribBA (CD32_08130, A0A0A3IM54)
  D-ribulose 5-phosphate = (2S)-2-hydroxy-3-oxobutyl phosphate + formate + H(+) [RHEA:18457]
  GTP + 4 H2O = 2,5-diamino-6-hydroxy-4-(5-phosphoribosylamino)-pyrimidine + formate + 2 phosphate + 3 H(+) [RHEA:23704]

Sub-pathway: 5-amino-6-(D-ribitylamino)uracil from GTP
Step 1 of 4: GTP cyclohydrolase II (EC 3.5.4.25). Genes: CD32_03855 (A0A0A3IRN8)
  GTP + 4 H2O = 2,5-diamino-6-hydroxy-4-(5-phosphoribosylamino)-pyrimidine + formate + 2 phosphate + 3 H(+) [RHEA:23704]
Step 2 of 4: diaminohydroxyphosphoribosylaminopyrimidine deaminase (EC 3.5.4.26); 5-amino-6-(5-phosphoribosylamino)uracil reductase (EC 1.1.1.193). Genes: CD32_03850 (A0A0A3IX06)
  2,5-diamino-6-hydroxy-4-(5-phosphoribosylamino)-pyrimidine + H2O + H(+) = 5-amino-6-(5-phospho-D-ribosylamino)uracil + NH4(+) [RHEA:21868]
  5-amino-6-(5-phospho-D-ribitylamino)uracil + NADP(+) = 5-amino-6-(5-phospho-D-ribosylamino)uracil + NADPH + H(+) [RHEA:17845]

Sub-pathway: riboflavin from 2-hydroxy-3-oxobutyl phosphate and 5-amino-6-(D-ribitylamino)uracil
Step 1 of 2: 6,7-dimethyl-8-ribityllumazine synthase (EC 2.5.1.78). Genes: ribH (CD32_08135, A0A0A3JFM2)
  (2S)-2-hydroxy-3-oxobutyl phosphate + 5-amino-6-(D-ribitylamino)uracil = 6,7-dimethyl-8-(1-D-ribityl)lumazine + phosphate + 2 H2O + H(+) [RHEA:26152]
